A KEGG organism pathway
Organism: Burkholderia humptydooensis FDAARGOS_899 (Prokaryotes > Bacteria > Betaproteobacteria > Burkholderia)
Projected from a reference pathway through KEGG orthologs, so not all of it need apply to this organism.

[Genes]
I6G56_14375: ribonuclease III [K03685; EC 3.1.26.3]
orn (I6G56_14675): oligoribonuclease [K13288; EC 3.1.-.-]

Name of this pathway: Ribosome biogenesis in eukaryotes - Burkholderia humptydooensis FDAARGOS_899
KEGG pathway bhg03008
Class: Genetic Information Processing > Translation
